Exchange and demand reactions in Bartonella birtlesii IBS 325
Subsystem of EMBL GEMs Bartonella birtlesii IBS 325, a genome-scale metabolic model of Bartonella birtlesii IBS 325. It holds 110 reactions.

Boundary reactions, extracellular space, both ways: H2O; Meso-2,6-Diaminoheptanedioate; H+; L-Leucine; 3'-AMP; 3-Oxoadipate; L-alanine-D-glutamate-meso-2,6-diaminoheptanedioate; L-Alanine; Chloride; 5-Dehydro-D-gluconate; 4-Aminobutanoate; Acetaldehyde; Acetate; Choline; Phosphate; Ammonium; 2-Oxoglutarate; L-Malate; D-Alanyl-D-alanine; L-Asparagine; D-Alanine; Glycine; N-Acetyl-D-glucosamine(anhydrous)N-Acetylmuramic acid; D Arabinose; Fe3+; L-Lysine; L-Phenylalanine; Potassium; L-Proline; Beta-Alanine; Methanol; Butyrate (n-C4:0); Benzoate; Calcium; Citrate; Magnesium; Mn2+; Co2+; Zinc; Succinate; Formate; Oxalate; CO2; Cu2+; O2; L-Glutamate; D-Serine; Phosphoethanolamine KDO(2)-lipid (A); Hexadecanoate (n-C16:0); Ethanol; H2; D-Fructose 6-phosphate; Fe2+; Enterochelin; Fe-enterobactin; Folate; D-Fructose; D-Glucose 1-phosphate; Sn-Glycero-3-phosphocholine; Sn-Glycero-3-phospho-1-inositol; Glycerophosphoserine; D-Glucosamine; Reduced glutathione; D-Gluconate; D-Glucuronate; Glycerol 3-phosphate; Glycerol 2-phosphate; Glycolate; Glycerol; Guanine; Hydrogen sulfide; L-Histidine; 4-Hydroxyphenylacetate; L-Isoleucine; Myo-Inositol; KDO(2)-lipid IV(A); L-Lactate; Two linked disacharide pentapeptide murein units (uncrosslinked, middle of chain); Two disacharide linked murein units, pentapeptide crosslinked tetrapeptide (A2pm->D-ala) (middle of chain); Three disacharide linked murein units (pentapeptide crosslinked tetrapeptide (A2pm->D-ala) tetrapeptide corsslinked tetrapeptide (A2pm->D-ala)) (middle of chain); Two disacharide linked murein units, tetrapeptide corsslinked tetrapeptide (A2pm->D-ala) (middle of chain); Three disacharide linked murein units (tetrapeptide crosslinked tetrapeptide (A2pm->D-ala) & tetrapeptide corsslinked tetrapeptide (A2pm->D-ala)) (middle of chain); Two linked disacharide pentapeptide and tetrapeptide murein units (uncrosslinked, middle of chain); Two linked disacharide tetrapeptide murein units (uncrosslinked, middle of chain); Two linked disacharide tetrapeptide and tripeptide murein units (uncrosslinked, middle of chain); Two linked disacharide pentapeptide and tripeptide murein units (uncrosslinked, middle of chain); L-Methionine; Undecaprenyl-diphospho-N-acetylmuramoyl-(N-acetylglucosamine)-L-ala-D-glu-meso-2,6-diaminopimeloyl-D-ala-D-ala; NMN; Nitrite; Nitrate; L Ornithine; Propionate (n-C3:0); Putrescine; Pyruvate; Sulfate; L-Tryptophan; L-Tyrosine; L-Valine; Ribitol; Spermidine; D-Sorbitol; Shikimate; Sulfite; Toluene; Thiosulfate.

Boundary reactions, cytosol, leaves the system: 2-Octaprenyl-6-hydroxyphenol; P-Cresol; 4-Hydroxy-benzyl alcohol; 5'-deoxyribose.